Valine, leucine, and isoleucine metabolism in Candidatus Vesicomyosocius okutanii HA
Subsystem of EMBL GEMs Candidatus Vesicomyosocius okutanii HA, a genome-scale metabolic model of Candidatus Vesicomyosocius okutanii HA. It holds 15 reactions and 10 genes.
The model file names no subsystems; reactions are grouped by the subsystem or pathway that their identifiers have in BiGG, VMH, KEGG or MetaCyc, so a group may be only a fragment of its pathway.

reaction | equation | compartment | EC | gene rule | PMID
Acetolactate synthase | H+ + 2 Pyruvate -> (S)-2-Acetolactate + CO2 | cytosol | 2.2.1.6 | WP_011929800.1 and WP_011929801.1 | -
Ketol-acid reductoisomerase (2,3-dihydroxy-3-methylbutanoate) | (R)-2,3-Dihydroxy-3-methylbutanoate + Nicotinamide adenine dinucleotide phosphate <-> (S)-2-Acetolactate + H+ + Nicotinamide adenine dinucleotide phosphate - reduced | cytosol | 1.1.1.86 | WP_011929802.1 | -
Dihydroxy-acid dehydratase (2,3-dihydroxy-3-methylbutanoate) | (R)-2,3-Dihydroxy-3-methylbutanoate -> 3-Methyl-2-oxobutanoate + H2O | cytosol | 4.2.1.9 | WP_011929874.1 | -
2-isopropylmalate synthase | 3-Methyl-2-oxobutanoate + Acetyl-CoA + H2O -> 3-Carboxy-3-hydroxy-4-methylpentanoate + Coenzyme A + H+ | cytosol | 2.3.3.13 | WP_011929804.1 | -
2-isopropylmalate hydratase | 2-Isopropylmaleate + H2O <-> 3-Carboxy-3-hydroxy-4-methylpentanoate | cytosol | 4.2.1.33 | WP_011929745.1 or (WP_011929744.1 and WP_011929745.1) | -
Valine transaminase | 2-Oxoglutarate + L-Valine <-> 3-Methyl-2-oxobutanoate + L-Glutamate | cytosol | 2.6.1.6 | WP_011929927.1 | -
Isoleucine transaminase | 2-Oxoglutarate + L-Isoleucine <-> (S)-3-Methyl-2-oxopentanoate + L-Glutamate | cytosol | 2.6.1.42 | WP_011929927.1 | -
Leucine transaminase (irreversible) | 4-Methyl-2-oxopentanoate + L-Glutamate -> 2-Oxoglutarate + L-Leucine | cytosol | 2.6.1.67 | WP_011929927.1 | -
3-isopropylmalate dehydrogenase | 3-Carboxy-2-hydroxy-4-methylpentanoate + Nicotinamide adenine dinucleotide -> 3-Carboxy-4-methyl-2-oxopentanoate + H+ + Nicotinamide adenine dinucleotide - reduced | cytosol | 1.1.1.85 | WP_011929509.1 | -
2-Oxo-4-methyl-3-carboxypentanoate decarboxylation | 3-Carboxy-4-methyl-2-oxopentanoate + H+ -> 4-Methyl-2-oxopentanoate + CO2 | cytosol | 1.1.1.85 | none (spontaneous) | -
3-isopropylmalate dehydratase | 3-Carboxy-2-hydroxy-4-methylpentanoate <-> 2-Isopropylmaleate + H2O | cytosol | 4.2.1.33 | WP_011929745.1 or (WP_011929744.1 and WP_011929745.1) | -
L-threonine deaminase | L-Threonine -> 2-Oxobutanoate + Ammonium | cytosol | 4.3.1.19 | WP_011929783.1 | -
2-aceto-2-hydroxybutanoate synthase | 2-Oxobutanoate + H+ + Pyruvate -> (S)-2-Aceto-2-hydroxybutanoate + CO2 | cytosol | 2.2.1.6 | WP_011929800.1 and WP_011929801.1 | -
Ketol-acid reductoisomerase (2-Acetolactate) | (S)-2-Aceto-2-hydroxybutanoate + H+ + Nicotinamide adenine dinucleotide phosphate - reduced <-> (R)-2,3-Dihydroxy-3-methylpentanoate + Nicotinamide adenine dinucleotide phosphate | cytosol | 1.1.1.86 | WP_011929802.1 | -
Dihydroxy-acid dehydratase (2,3-dihydroxy-3-methylpentanoate) | (R)-2,3-Dihydroxy-3-methylpentanoate -> (S)-3-Methyl-2-oxopentanoate + H2O | cytosol | 4.2.1.9 | WP_011929874.1 | -